Organism: Amycolatopsis lurida NRRL 2430. Proteins placed by automatic annotation (unreviewed entries).

Sub-pathway: 1,4-dihydroxy-2-naphthoate from chorismate
Step 2 of 7: 2-succinyl-5-enolpyruvyl-6-hydroxy-3-cyclohexene-1-carboxylic-acid synthase (EC 2.2.1.9). Genes: menD (BB31_14210, A0A2P2FVE8)
  isochorismate + 2-oxoglutarate + H(+) = 5-enolpyruvoyl-6-hydroxy-2-succinyl-cyclohex-3-ene-1-carboxylate + CO2 [RHEA:25593]
Step 4 of 7: o-succinylbenzoate synthase (EC 4.2.1.113). Genes: menC (BB31_09110, A0A2P2FXR6)
  (1R,6R)-6-hydroxy-2-succinyl-cyclohexa-2,4-diene-1-carboxylate = 2-succinylbenzoate + H2O [RHEA:10196]
Step 6 of 7: 1,4-dihydroxy-2-naphthoyl-CoA synthase (EC 4.1.3.36). Genes: menB (BB31_14205, A0A2P2FVG2)
  2-succinylbenzoyl-CoA + H(+) = 1,4-dihydroxy-2-naphthoyl-CoA + H2O [RHEA:26562]

Not placed at a step:
Other members. Genes: BB31_31615 (A0A2P2FKP5)

Pathway: 1,4-dihydroxy-2-naphthoate biosynthesis (quinol/quinone metabolism) in Amycolatopsis lurida NRRL 2430.
